# Lgals7
Organism: Rattus norvegicus (translated from human by orthology)
Evidence: text mining, prediction, high-throughput screens or automatic expansion of pathway diagrams; not curated as such by hand
Identifier: P97590
Protein name: Galectin-7

Text-mined or predicted regulation:
- Transcription factors without a cited paper, each regulates transcription of Lgals7: A0A0G2JXN7, A6IXY6, A6J8V5, A6JIQ4, A6JL60, Batf, Bcl11a, Cebpb, Chd2, E2f6, Ebf1, Egr1, Ep300, Ets1, Jund, Max, Mef2a, Mef2c, Nfkb1, Pax5, Rad21, Rxra, Smc3, Spi1, Tcf12, Zeb1, Znf143 [ENCODE-distal]; A0A8I5ZMQ8 [ENCODE-distal, PAZAR, DoRothEA confidence D]; Fos, Gata2, Hnf4a [PAZAR, DoRothEA confidence D]